Pathway: Starch and sucrose metabolism - Streptococcus sanguinis
KEGG pathway ssa00500
Organism: Streptococcus sanguinis (Prokaryotes > Bacteria > Bacilli > Streptococcus)
The steps and any description are KEGG's general ones. This genome's genes are matched to them by orthology.
Class: Metabolism > Carbohydrate metabolism

[Glycogen biosynthesis, glucose-1P => glycogen/starch (module M00854, complete in this genome)]
(1) D-Glucose 1-phosphate => UDP-glucose. UTP + D-Glucose 1-phosphate <=> Diphosphate + UDP-glucose (R00289, EC 2.7.7.9). Catalysed by UTP--glucose-1-phosphate uridylyltransferase: galU (SSA_2169).
(2) UDP-glucose => Amylose. Reaction R00292. No gene is listed for this step.
(3) From the substrate of step 1: D-Glucose 1-phosphate => ADP-glucose. ATP + D-Glucose 1-phosphate <=> Diphosphate + ADP-glucose (R00948, EC 2.7.7.27). Catalysed by glucose-1-phosphate adenylyltransferase: glgC (SSA_0776), glgD (SSA_0777).
(4) ADP-glucose => Amylose. ADP-glucose + Amylose <=> ADP + Amylose (R02421, EC 2.4.1.21). Catalysed by starch synthase: glgA (SSA_0778).
(5) Amylose <=> Starch (R02110, EC 2.4.1.18). Catalysed by 1,4-alpha-glucan branching enzyme: glgB (SSA_0775).

[Glycogen degradation, glycogen => glucose-6P (module M00855, complete in this genome)]
(1) Starch => D-Glucose 1-phosphate. Starch + Orthophosphate <=> Amylose + D-Glucose 1-phosphate (R02111, EC 2.4.1.1). Catalysed by glycogen phosphorylase: glgP (SSA_0779), malP (SSA_2265); 4-alpha-glucanotransferase: malQ (SSA_2266); pullulanase: pulA (SSA_2268), pulI (SSA_1482).
(2) D-Glucose 1-phosphate <=> D-Glucose 6-phosphate (R08639, EC 5.4.2.2). Catalysed by phosphoglucomutase: pgm (SSA_1204).

[Further reactions]
- D-Glucose => D-Glucose 6-phosphate. ATP + D-Glucose <=> ADP + D-Glucose 6-phosphate (R00299, EC 2.7.1.2). Catalysed by glucokinase: glcK (SSA_1090).
- D-Glucose 6-phosphate <=> D-Fructose 6-phosphate (R00771, EC 5.3.1.9). Catalysed by glucose-6-phosphate isomerase: pgi (SSA_2183).
- alpha,alpha'-Trehalose 6-phosphate => D-Glucose + D-Glucose 6-phosphate. H2O + alpha,alpha'-Trehalose 6-phosphate <=> D-Glucose + D-Glucose 6-phosphate (R00837, EC 3.2.1.93). Catalysed by trehalose-6-phosphate hydrolase: dexS (SSA_1751).
- alpha,alpha-Trehalose => alpha,alpha'-Trehalose 6-phosphate. alpha,alpha-Trehalose + Protein N(pi)-phospho-L-histidine <=> alpha,alpha'-Trehalose 6-phosphate + Protein histidine (R02780, EC 2.7.1.201). Catalysed by trehalose PTS system EIIBC or EIIBCA component: SSA_1752.
- Cellobiose => 6-Phospho-beta-D-glucosyl-(1,4)-D-glucose. Protein N(pi)-phospho-L-histidine + Cellobiose <=> Protein histidine + 6-Phospho-beta-D-glucosyl-(1,4)-D-glucose (R11172, EC 2.7.1.205). Catalysed by cellobiose PTS system EIIA component: SSA_0269, ptcA (SSA_1146), SSA_0282; cellobiose PTS system EIIB component: ptcB (SSA_0268), SSA_1147, SSA_0283; cellobiose PTS system EIIC component: ptcC (SSA_0284), SSA_1148, SSA_0270.
- 6-Phospho-beta-D-glucosyl-(1,4)-D-glucose => D-Glucose 6-phosphate + D-Glucose. 6-Phospho-beta-D-glucosyl-(1,4)-D-glucose + H2O <=> D-Glucose + D-Glucose 6-phosphate (R00839, EC 3.2.1.86). Catalysed by 6-phospho-beta-glucosidase: SSA_0395, bglA (SSA_0383), SSA_1149.
- Starch <=> Dextrin + Maltose (R02112, EC 3.2.1.1, 3.2.1.133). Catalysed by alpha-amylase: amy (SSA_1024); cyclomaltodextrinase / maltogenic alpha-amylase / neopullulanase: dexB (SSA_1457).
- Maltose => Maltose 6'-phosphate. Protein N(pi)-phospho-L-histidine + Maltose <=> Protein histidine + Maltose 6'-phosphate (R04111, EC 2.7.1.208). Catalysed by maltose PTS system EIICB or EIICBA component: ptsG (SSA_1809).
- Maltose 6'-phosphate => Maltose. Maltose 6'-phosphate + H2O <=> Maltose + Orthophosphate (R10486, EC 3.1.3.90). Catalysed by maltose 6'-phosphate phosphatase: rgfB (SSA_1808).
- Maltose => D-Glucose + Amylose. Amylose + n D-Glucose <=> n Maltose (R05196, EC 2.4.1.25). Catalysed by 4-alpha-glucanotransferase: malQ.
- Cyclomaltodextrin => Maltodextrin. Cyclomaltodextrin + H2O <=> Maltodextrin (R03122, EC 3.2.1.54). Catalysed by cyclomaltodextrinase / maltogenic alpha-amylase / neopullulanase: dexB.
- Maltodextrin => Maltose. Maltodextrin + H2O <=> Maltose (R11262, EC 3.2.1.1, 3.2.1.133). Catalysed by alpha-amylase: amy; cyclomaltodextrinase / maltogenic alpha-amylase / neopullulanase: dexB.
- Sucrose => D-Glucose + D-Fructose. Sucrose + H2O <=> D-Fructose + D-Glucose (R00801, EC 3.2.1.26). Catalysed by beta-fructofuranosidase: scrB (SSA_0455).
- D-Fructose => D-Fructose 6-phosphate. ATP + D-Fructose <=> ADP + D-Fructose 6-phosphate (R00760, EC 2.7.1.4). Catalysed by fructokinase: scrK (SSA_0457).
- Sucrose <=> D-Fructose + D-Glucose 1-phosphate. Sucrose + Orthophosphate <=> D-Fructose + D-Glucose 1-phosphate (R00803, EC 2.4.1.7). Catalysed by sucrose phosphorylase: gtfA (SSA_1006).
- Sucrose => Sucrose 6-phosphate. Sucrose + Protein N(pi)-phospho-L-histidine <=> Sucrose 6-phosphate + Protein histidine (R00811, EC 2.7.1.211). Catalysed by sucrose PTS system EIIBCA or EIIBC component: scrA (SSA_0456).
- Sucrose 6-phosphate => D-Fructose + D-Glucose 6-phosphate. Sucrose 6-phosphate + H2O <=> D-Fructose + D-Glucose 6-phosphate (R03921, EC 3.2.1.26). Catalysed by beta-fructofuranosidase: scrB.
- Sucrose => D-Fructose + Dextran. Sucrose + Dextran <=> D-Fructose + Dextran (R02120, EC 2.4.1.5). Catalysed by dextransucrase: gtfP (SSA_0613).

[Modules complete in this genome]
- Glycogen degradation, glycogen => glucose-6P (M00855)
- Glycogen biosynthesis, glucose-1P => glycogen/starch (M00854)
